L-serine biosynthesis in Eleutherodactylus coqui

Class: Amino-acid biosynthesis. Proteins placed by automatic annotation (unreviewed entries).

Sub-pathway: L-serine from 3-phospho-D-glycerate
Step 2 of 3: phosphoserine transaminase (EC 2.6.1.52). Genes: GDO78_006930 (A0A8J6FFG3)
  O-phospho-L-serine + 2-oxoglutarate = 3-phosphooxypyruvate + L-glutamate [RHEA:14329]
  4-(phosphooxy)-L-threonine + 2-oxoglutarate = (R)-3-hydroxy-2-oxo-4-phosphooxybutanoate + L-glutamate [RHEA:16573]
Step 3 of 3: phosphoserine phosphatase (EC 3.1.3.3). Genes: GDO78_000884 (A0A8J6KG44)
  O-phospho-D-serine + H2O = D-serine + phosphate [RHEA:24873]
  O-phospho-L-serine + H2O = L-serine + phosphate [RHEA:21208]
